Pentose phosphate pathway in Herbaspirillum aquaticum

Class: Carbohydrate degradation. Proteins placed by automatic annotation (unreviewed entries).

Sub-pathway: D-ribose 5-phosphate from D-ribulose 5-phosphate (non-oxidative stage)
Step 1 of 1: ribose-5-phosphate isomerase (EC 5.3.1.6). Genes: rpiA (CEJ45_08940, A0A225SUM6)
  aldehydo-D-ribose 5-phosphate = D-ribulose 5-phosphate [RHEA:14657]

Sub-pathway: D-glyceraldehyde 3-phosphate and beta-D-fructose 6-phosphate from D-ribose 5-phosphate and D-xylulose 5-phosphate (non-oxidative stage)
Step 2 of 3: transaldolase (EC 2.2.1.2). Genes: tal (CEJ45_11765, A0A225STN3)
  D-sedoheptulose 7-phosphate + D-glyceraldehyde 3-phosphate = D-erythrose 4-phosphate + beta-D-fructose 6-phosphate [RHEA:17053]

Sub-pathway: D-ribulose 5-phosphate from D-glucose 6-phosphate (oxidative stage)
Step 1 of 3: glucose-6-phosphate dehydrogenase (NADP(+)) (EC 1.1.1.49); glucose-6-phosphate dehydrogenase [NAD(P)(+)] (EC 1.1.1.363). Genes: zwf (CEJ45_11755, A0A225STF8)
  D-glucose 6-phosphate + NADP(+) = 6-phospho-D-glucono-1,5-lactone + NADPH + H(+) [RHEA:15841]
